Menaquinone biosynthesis in Aequorivita lipolytica

Class: Quinol/quinone metabolism. Proteins placed by automatic annotation (unreviewed entries).

Sub-pathway: menaquinol from 1,4-dihydroxy-2-naphthoate
Step 1 of 2: 1,4-dihydroxy-2-naphthoate polyprenyltransferase (EC 2.5.1.74). Genes: menA (ESV24_10540, A0A5C6YNI7)
  an all-trans-polyprenyl diphosphate + 1,4-dihydroxy-2-naphthoate + H(+) = a 2-demethylmenaquinol + CO2 + diphosphate [RHEA:26478]
Step 2 of 2: demethylmenaquinone methyltransferase (EC 2.1.1.163). Genes: ubiE (ESV24_04710, A0A5C6YS63)
  a 2-demethylmenaquinol + S-adenosyl-L-methionine = a menaquinol + S-adenosyl-L-homocysteine + H(+) [RHEA:42640]

Not placed at a step:
Member: 2-succinyl-5-enolpyruvyl-6-hydroxy-3-cyclohexene-1-carboxylic-acid synthase (EC 2.2.1.9). Genes: menD (ESV24_07440, A0A5C6YQK7)
  isochorismate + 2-oxoglutarate + H(+) = 5-enolpyruvoyl-6-hydroxy-2-succinyl-cyclohex-3-ene-1-carboxylate + CO2 [RHEA:25593]
Member: 1,4-dihydroxy-2-naphthoyl-CoA synthase (EC 4.1.3.36). Genes: menB (ESV24_07465, A0A5C6YRP5)
  2-succinylbenzoyl-CoA + H(+) = 1,4-dihydroxy-2-naphthoyl-CoA + H2O [RHEA:26562]
